A KEGG organism pathway
Organism: Leptospira kmetyi (Prokaryotes > Bacteria > Spirochaetota > Leptospira)
Genes are placed on KEGG's reference pathway by orthology. The organism may not use every step.

Reactions
* L-Glutamate => gamma-L-Glutamyl-L-cysteine. ATP + L-Glutamate + L-Cysteine <=> ADP + Orthophosphate + gamma-L-Glutamyl-L-cysteine (R00894, EC 6.3.2.2). Catalysed by glutamate---cysteine ligase: gshA (EFP84_01160).
* Glutathione => Glutathione disulfide. Hydrogen peroxide + 2 Glutathione <=> Glutathione disulfide + 2 H2O (R00274, EC 1.11.1.9). Catalysed by glutathione peroxidase: EFP84_14205, EFP84_10625.
* Glutathione => Cys-Gly + L-Glutamate. Glutathione + H2O <=> Cys-Gly + L-Glutamate (R00494, EC 3.4.19.13). Catalysed by gamma-glutamyltranspeptidase / glutathione hydrolase: ggt (EFP84_01155), EFP84_09985.
* Cys-Gly => Glycine + L-Cysteine. Cys-Gly + H2O <=> L-Cysteine + Glycine (R00899, EC 3.4.11.1, 3.4.11.2). Catalysed by leucyl aminopeptidase: EFP84_05300; aminopeptidase N: pepN (EFP84_16690).
* Glutathione + L-Amino acid => (5-L-Glutamyl)-L-amino acid + Cys-Gly. Glutathione + L-Amino acid <=> Cys-Gly + (5-L-Glutamyl)-L-amino acid (R01262, EC 2.3.2.2). Catalysed by gamma-glutamyltranspeptidase / glutathione hydrolase: ggt, EFP84_09985.
* RX + Glutathione => R-S-Glutathione. RX + Glutathione <=> Halide + R-S-Glutathione (R03522, EC 2.5.1.18). Catalysed by glutathione S-transferase: EFP84_03595, EFP84_02305, EFP84_13865.
* R-S-Glutathione => R-S-Cysteinylglycine + L-Glutamate. R-S-Glutathione + H2O <=> R-S-Cysteinylglycine + L-Glutamate (R03916, EC 2.3.2.2). Catalysed by gamma-glutamyltranspeptidase / glutathione hydrolase: ggt, EFP84_09985.
* R-S-Cysteinylglycine => S-Substituted L-cysteine + Glycine. R-S-Cysteinylglycine + H2O <=> S-Substituted L-cysteine + Glycine (R04951, EC 3.4.11.1, 3.4.11.2). Catalysed by leucyl aminopeptidase: EFP84_05300; aminopeptidase N: pepN.
* NADP+ => NADPH. Isocitrate + NADP+ <=> 2-Oxoglutarate + CO2 + NADPH + H+ (R00267, EC 1.1.1.42). Catalysed by isocitrate dehydrogenase: EFP84_12170, EFP84_10080.
* Putrescine => Spermidine. S-Adenosylmethioninamine + Putrescine <=> 5'-Methylthioadenosine + Spermidine (R01920, EC 2.5.1.16). Catalysed by spermidine synthase: EFP84_08800, EFP84_19935, EFP84_19355.
* Cadaverine => Aminopropylcadaverine. S-Adenosylmethioninamine + Cadaverine <=> 5'-Methylthioadenosine + Aminopropylcadaverine (R08359, EC 2.5.1.16). Catalysed by spermidine synthase: EFP84_08800, EFP84_19935, EFP84_19355.

Name of this pathway: Glutathione metabolism - Leptospira kmetyi
KEGG pathway lkm00480
Class: Metabolism > Metabolism of other amino acids
